Lysine metabolism in Xanthomonas campestris pv campestris str ATCC 33913
Subsystem of EMBL GEMs Xanthomonas campestris pv campestris str ATCC 33913, a genome-scale metabolic model of Xanthomonas campestris pv campestris str ATCC 33913. It holds 16 reactions and 8 genes.
The model file names no subsystems; reactions are grouped by the subsystem or pathway that their identifiers have in BiGG, VMH, KEGG or MetaCyc, so a group may be only a fragment of its pathway.

reaction | equation | compartment | EC | gene rule | PMID
LYSMO: Lysine oxygenase | L-Lysine + O2 => CO2 + H+ + H2O + 5-Aminopentanamide | cytosol | 1.13.12.2 | - | -
APENTAMAH | H2O + 5-Aminopentanamide => 5-Aminopentanoate + Ammonia | cytosol | 3.5.1.30 | NP_637573.1 | -
APTNAT: 5-aminopentanoate:2-oxoglutarate aminotransferase | 2-Oxoglutarate + 5-Aminopentanoate <=> L-Glutamate + 5-Oxopentanoate | cytosol | 2.6.1.48 | - | -
AATA: 2 aminoadipate transaminase | L-Glutamate + 2 Oxoadipate <=> 2-Oxoglutarate + L 2 Aminoadipate | cytosol | 2.6.1.39 | - | -
DLYSOXGAT: D Lysine2 oxoglutarate aminotransferase | 2-Oxoglutarate + D-Lysine <=> D-Glutamate + 6-Amino-2-oxohexanoate | cytosol | - | - | -
AOXHEXCYCL: PPD2CSPp spontaneous cyclization reaction | 6-Amino-2-oxohexanoate <=> H2O + Delta1-Piperideine-2-carboxylate | cytosol | - | - | -
1PPDCRc: L PipecolateNADP 2 oxidoreductase | H+ + NADPH + Delta1-Piperideine-2-carboxylate => NADP+ + L-Pipecolate | cytosol | 1.5.1.21 | - | -
LPCOXc: L Pipecolateoxygen 1 6 oxidoreductase | O2 + L-Pipecolate => H+ + Hydrogen peroxide + 2,3,4,5-Tetrahydropyridine-2-carboxylate | cytosol | 1.5.3.7 | - | -
AADSACYCL: AAPSAS | H+ + H2O + 2,3,4,5-Tetrahydropyridine-2-carboxylate <=> L 2 Aminoadipate 6 semialdehyde | cytosol | 1.2.1.31, 1.4.1.18 | - | -
AASAD3: L-aminoadipate-semialdehyde dehydrogenase (NADH) | H2O + NAD+ + L 2 Aminoadipate 6 semialdehyde => 2 H+ + NADH + L 2 Aminoadipate | cytosol | 1.2.1.31 | NP_637157.1 | -
OXPTNDH: Glutarate-semialdehyde:NAD+ oxidoreductase | H2O + NAD+ + 5-Oxopentanoate => 2 H+ + NADH + Glutarate | cytosol | 1.2.1.20 | NP_636660.1 or NP_637690.1 | -
GLCOAS: Glutaryl-CoA synthetase | ATP + CoA + Glutarate => ADP + Phosphate + Glutaryl-CoA | cytosol | 6.2.1.6 | NP_638440.1 | -
GLUTCOADHc: Glutaryl-CoA dehydrogenase (citosol) | FAD + H+ + Glutaryl-CoA => Crotonoyl-CoA + CO2 + FADH2 | cytosol | 1.3.99.7 | NP_636802.1 | -
LYSRC: Lysine racemase | L-Lysine <=> D-Lysine | cytosol | 5.1.1.9 | - | -
OXOADLR: 2 Oxoadipatelipoamde 2 oxidoreductase decarboxylating and acceptor succinylating | H+ + 2 Oxoadipate + Lipoamide => CO2 + S-Glutaryldihydrolipoamide | cytosol | 1.2.4.2 | NP_636858.1 | -
GLCOASYNT: Glutaryl CoAdihydrolipoamide S succinyltransferase | CoA + S-Glutaryldihydrolipoamide => Dihydrolipoamide + Glutaryl-CoA | cytosol | 2.3.1.61 | NP_636859.2 | -